Protein glycosylation in Leucocoprinus leucothites

Class: Protein modification. Proteins placed by automatic annotation (unreviewed entries).

Member: UDP-N-acetylglucosamine--dolichyl-phosphate N-acetylglucosaminephosphotransferase (EC 2.7.8.15). Genes: D9756_004777 (A0A8H5G9L0)
  a di-trans,poly-cis-dolichyl phosphate + UDP-N-acetyl-alpha-D-glucosamine = an N-acetyl-alpha-D-glucosaminyl-diphospho-di-trans,poly-cis-dolichol + UMP [RHEA:13289]
Member: dolichyl-phosphate-mannose--protein mannosyltransferase (EC 2.4.1.109). Genes: D9756_009876 (A0A8H5CSR3), D9756_010138 (A0A8H5CVP7)
  a di-trans,poly-cis-dolichyl beta-D-mannosyl phosphate + L-seryl-[protein] = 3-O-(alpha-D-mannosyl)-L-seryl-[protein] + a di-trans,poly-cis-dolichyl phosphate + H(+) [RHEA:17377]
  a di-trans,poly-cis-dolichyl beta-D-mannosyl phosphate + L-threonyl-[protein] = 3-O-(alpha-D-mannosyl)-L-threonyl-[protein] + a di-trans,poly-cis-dolichyl phosphate + H(+) [RHEA:53396]
Member: dolichyl-phosphate beta-D-mannosyltransferase (EC 2.4.1.83). Genes: D9756_004287 (A0A8H5G058)
  a di-trans,poly-cis-dolichyl phosphate + GDP-alpha-D-mannose = a di-trans,poly-cis-dolichyl beta-D-mannosyl phosphate + GDP [RHEA:21184]
Member: dolichyl-diphosphooligosaccharide--protein glycotransferase (EC 2.4.99.18). Genes: D9756_002145 (A0A8H5GBL7)
  a di-trans,poly-cis-dolichyl diphosphooligosaccharide + L-asparaginyl-[protein] = N(4)-(oligosaccharide-(1->4)-N-acetyl-beta-D-glucosaminyl-(1->4)-N-acetyl-beta-D-glucosaminyl)-L-asparaginyl-[protein] + a di-trans,poly-cis-dolichyl diphosphate + H(+) [RHEA:22980]
Member: GDP-Man:Man1GlcNAc2-PP-dolichol alpha-1,3-mannosyltransferase (EC 2.4.1.132); GDP-Man:Man2GlcNAc2-PP-dolichol alpha-1,6-mannosyltransferase (EC 2.4.1.257). Genes: D9756_008993 (A0A8H5CYR1)
  a beta-D-Man-(1->4)-beta-D-GlcNAc-(1->4)-alpha-D-GlcNAc-diphospho-di-trans,poly-cis-dolichol + GDP-alpha-D-mannose = an alpha-D-Man-(1->3)-beta-D-Man-(1->4)-beta-D-GlcNAc-(1->4)-alpha-D-GlcNAc-diphospho-di-trans,poly-cis-dolichol + GDP + H(+) [RHEA:29515]
  an alpha-D-Man-(1->3)-beta-D-Man-(1->4)-beta-D-GlcNAc-(1->4)-alpha-D-GlcNAc-diphospho-di-trans,poly-cis-dolichol + GDP-alpha-D-mannose = an alpha-D-Man-(1->3)-[alpha-D-Man-(1->6)]-beta-D-Man-(1->4)-beta-D-GlcNAc-(1->4)-alpha-D-GlcNAc-diphospho-di-trans,poly-cis-dolichol + GDP + H(+) [RHEA:29519]
Member: GDP-Man:Man3GlcNAc2-PP-dolichol alpha-1,2-mannosyltransferase (EC 2.4.1.131). Genes: D9756_004945 (A0A8H5G9N5)
  an alpha-D-Man-(1->3)-[alpha-D-Man-(1->6)]-beta-D-Man-(1->4)-beta-D-GlcNAc-(1->4)-alpha-D-GlcNAc-diphospho-di-trans,poly-cis-dolichol + 2 GDP-alpha-D-mannose = an alpha-D-Man-(1->2)-alpha-D-Man-(1->2)-alpha-D-Man-(1->3)-[alpha-D-Man-(1->6)]-beta-D-Man-(1->4)-beta-D-GlcNAc-(1->4)-alpha-D-GlcNAc-diphospho-di-trans,poly-cis-dolichol + 2 GDP + 2 H(+) [RHEA:29523]
Member: dolichyl-P-Man:Man5GlcNAc2-PP-dolichol alpha-1,3-mannosyltransferase (EC 2.4.1.258). Genes: D9756_001947 (A0A8H5LIK3)
  an alpha-D-Man-(1->2)-alpha-D-Man-(1->2)-alpha-D-Man-(1->3)-[alpha-D-Man-(1->6)]-beta-D-Man-(1->4)-beta-D-GlcNAc-(1->4)-alpha-D-GlcNAc-diphospho-di-trans,poly-cis-dolichol + a di-trans,poly-cis-dolichyl beta-D-mannosyl phosphate = an alpha-D-Man-(1->2)-alpha-D-Man-(1->2)-alpha-D-Man-(1->3)-[alpha-D-Man-(1->3)-alpha-D-Man-(1->6)]-beta-D-Man-(1->4)-beta-D-GlcNAc-(1->4)-alpha-D-GlcNAc-diphospho-di-trans,poly-cis-dolichol + a di-trans,poly-cis-dolichyl phosphate + H(+) [RHEA:29527]
Member: dolichyl-P-Man:Man7GlcNAc2-PP-dolichol alpha-1,6-mannosyltransferase (EC 2.4.1.260). Genes: D9756_003528 (A0A8H5G760)
  an alpha-D-Man-(1->2)-alpha-D-Man-(1->2)-alpha-D-Man-(1->3)-[alpha-D-Man-(1->2)-alpha-D-Man-(1->3)-alpha-D-Man-(1->6)]-beta-D-Man-(1->4)-beta-D-GlcNAc-(1->4)-alpha-D-GlcNAc-diphospho-di-trans,poly-cis-dolichol + a di-trans,poly-cis-dolichyl beta-D-mannosyl phosphate = an alpha-D-Man-(1->2)-alpha-D-Man-(1->2)-alpha-D-Man-(1->3)-[alpha-D-Man-(1->2)-alpha-D-Man-(1->3)-[alpha-D-Man-(1->6)]-alpha-D-Man-(1->6)]-beta-D-Man-(1->4)-beta-D-GlcNAc-(1->4)-alpha-D-GlcNAc-diphospho-di-trans,poly-cis-dolichol + a di-trans,poly-cis-dolichyl phosphate + H(+) [RHEA:29535]
Member: dolichyl-P-Glc:Glc1Man9GlcNAc2-PP-dolichol alpha-1,3-glucosyltransferase (EC 2.4.1.265). Genes: D9756_000732 (A0A8H5GG83)
  an alpha-D-Glc-(1->3)-alpha-D-Man-(1->2)-alpha-D-Man-(1->2)-alpha-D-Man-(1->3)-[alpha-D-Man-(1->2)-alpha-D-Man-(1->3)-[alpha-D-Man-(1->2)-alpha-D-Man-(1->6)]-alpha-D-Man-(1->6)]-beta-D-Man-(1->4)-beta-D-GlcNAc-(1->4)-alpha-D-GlcNAc-diphospho-di-trans,poly-cis-dolichol + a di-trans,poly-cis-dolichyl beta-D-glucosyl phosphate = an alpha-D-Glc-(1->3)-alpha-D-Glc-(1->3)-alpha-D-Man-(1->2)-alpha-D-Man-(1->2)-alpha-D-Man-(1->3)-[alpha-D-Man-(1->2)-alpha-D-Man-(1->3)-[alpha-D-Man-(1->2)-alpha-D-Man-(1->6)]-alpha-D-Man-(1->6)]-beta-D-Man-(1->4)-beta-D-GlcNAc-(1->4)-alpha-D-GlcNAc-diphospho-di-trans,poly-cis-dolichol + a di-trans,poly-cis-dolichyl phosphate + H(+) [RHEA:31307]
Member: dolichyl-phosphate-mannose--protein mannosyltransferase (EC 2.4.1.109). Genes: D9756_002372 (A0A8H5GD08), D9756_001007 (A0A8H5GFJ0)
  a di-trans,poly-cis-dolichyl beta-D-mannosyl phosphate + L-threonyl-[protein] = 3-O-(alpha-D-mannosyl)-L-threonyl-[protein] + a di-trans,poly-cis-dolichyl phosphate + H(+) [RHEA:53396]
  a di-trans,poly-cis-dolichyl beta-D-mannosyl phosphate + L-seryl-[protein] = 3-O-(alpha-D-mannosyl)-L-seryl-[protein] + a di-trans,poly-cis-dolichyl phosphate + H(+) [RHEA:17377]
Other members. Genes: D9756_009331 (A0A8H5CX58), D9756_009018 (A0A8H5FUW1), D9756_005928 (A0A8H5FXC9), D9756_006756 (A0A8H5G2U3), D9756_002389 (A0A8H5GC89), D9756_000577 (A0A8H5GFL0), D9756_006502 (A0A8H5LGT8), D9756_001553 (A0A8H5LHP3), D9756_004908 (A0A8H5LKR4), D9756_000632 (A0A8H5LNM1)
